Thiamine diphosphate biosynthesis in Brucella oryzae

Class: Cofactor biosynthesis. Proteins placed by automatic annotation (unreviewed entries).

Sub-pathway: thiamine phosphate from 4-amino-2-methyl-5-diphosphomethylpyrimidine and 4-methyl-5-(2-phosphoethyl)-thiazole
Step 1 of 1: thiamine phosphate synthase (EC 2.5.1.3). Genes: C3731_05395 (A0A2S7J339)
  2-(2-carboxy-4-methylthiazol-5-yl)ethyl phosphate + 4-amino-2-methyl-5-(diphosphooxymethyl)pyrimidine + 2 H(+) = thiamine phosphate + CO2 + diphosphate [RHEA:47848]
  2-[(2R,5Z)-2-carboxy-4-methylthiazol-5(2H)-ylidene]ethyl phosphate + 4-amino-2-methyl-5-(diphosphooxymethyl)pyrimidine + 2 H(+) = thiamine phosphate + CO2 + diphosphate [RHEA:47844]
  4-methyl-5-(2-phosphooxyethyl)-thiazole + 4-amino-2-methyl-5-(diphosphooxymethyl)pyrimidine + H(+) = thiamine phosphate + diphosphate [RHEA:22328]

Not placed at a step:
Member: D-amino-acid oxidase (EC 1.4.3.3). Genes: thiO (C3731_05380, A0A2S7J359)
  a D-alpha-amino acid + O2 + H2O = a 2-oxocarboxylate + H2O2 + NH4(+) [RHEA:21816]
Member: thiazole synthase (EC 2.8.1.10). Genes: thiG (C3731_05390, A0A2S7J384)
  [ThiS sulfur-carrier protein]-C-terminal-Gly-aminoethanethioate + 2-iminoacetate + 1-deoxy-D-xylulose 5-phosphate = [ThiS sulfur-carrier protein]-C-terminal Gly-Gly + 2-[(2R,5Z)-2-carboxy-4-methylthiazol-5(2H)-ylidene]ethyl phosphate + 2 H2O + H(+) [RHEA:26297]
Member: aminopyrimidine aminohydrolase (EC 3.5.99.2). Genes: C3731_15190 (A0A2S7IXN0), tenA (C3731_05405, A0A2S7J333)
  4-amino-5-aminomethyl-2-methylpyrimidine + H2O = 4-amino-5-hydroxymethyl-2-methylpyrimidine + NH4(+) [RHEA:31799]
  thiamine + H2O = 5-(2-hydroxyethyl)-4-methylthiazole + 4-amino-5-hydroxymethyl-2-methylpyrimidine + H(+) [RHEA:17509]
Other members. Genes: thiD (C3731_05375, A0A2S7J329)
